Pathway: Porphyrin metabolism - Pichia kudriavzevii
KEGG pathway pkz00860
Organism: Pichia kudriavzevii (Eukaryotes > Fungi > Ascomycetes > Pichiomycetes)
Projected from a reference pathway through KEGG orthologs, so not all of it need apply to this organism.
Class: Metabolism > Metabolism of cofactors and vitamins

Porphyrins are a group of chemical compounds with the backbone ring structure consisting of four linked pyrrole units. Metal complexes of porphyrins, as well as those of corrinoids with the one-carbon shorter ring structure, play important biological roles. They include iron-containing heme, magnesium-containing chlorophyll, nickel-containing coenzyme F430 and cobalt-containing cobamide (such as vitamin B12 coenzyme) as shown in this map.

Heme biosynthesis, animals and fungi, glycine => heme (module M00868, complete in this genome):
1) Glycine => 5-Aminolevulinate. Succinyl-CoA + Glycine <=> 5-Aminolevulinate + CoA + CO2 (R00830, EC 2.3.1.37). Catalysed by 5-aminolevulinate synthase: C5L36_0C07180.
2) 5-Aminolevulinate => Porphobilinogen. 2 5-Aminolevulinate <=> Porphobilinogen + 2 H2O (R00036, EC 4.2.1.24). Catalysed by porphobilinogen synthase: C5L36_0A09490.
3) Porphobilinogen => Hydroxymethylbilane. 4 Porphobilinogen + H2O <=> Hydroxymethylbilane + 4 Ammonia (R00084, EC 2.5.1.61). Catalysed by hydroxymethylbilane synthase: C5L36_0A05400.
4) Hydroxymethylbilane => Uroporphyrinogen III. Hydroxymethylbilane <=> Uroporphyrinogen III + H2O (R03165, EC 4.2.1.75). Catalysed by uroporphyrinogen-III synthase: C5L36_0C03770.
5) Uroporphyrinogen III => Coproporphyrinogen III. Uroporphyrinogen III <=> Coproporphyrinogen III + 4 CO2 (R03197, EC 4.1.1.37). Catalysed by uroporphyrinogen decarboxylase: C5L36_0E02840.
6) Coproporphyrinogen III => Protoporphyrinogen IX. Coproporphyrinogen III + Oxygen <=> Protoporphyrinogen IX + 2 CO2 + 2 H2O (R03220, EC 1.3.3.3). Catalysed by coproporphyrinogen III oxidase: C5L36_0A05650.
7) Protoporphyrinogen IX => Protoporphyrin. Protoporphyrinogen IX + 3 Oxygen <=> Protoporphyrin + 3 Hydrogen peroxide (R03222, EC 1.3.3.4). Catalysed by protoporphyrinogen/coproporphyrinogen III oxidase: C5L36_0D05150.
8) Protoporphyrin => Heme. Protoporphyrin + Fe2+ <=> Heme + 2 H+ (R00310, EC 4.98.1.1). Catalysed by protoporphyrin/coproporphyrin ferrochelatase: C5L36_0C00330.

Siroheme biosynthesis, glutamyl-tRNA => siroheme (module M00846, partly present):
1) L-Glutamyl-tRNA(Glu) => (S)-4-Amino-5-oxopentanoate. Reaction R04109. No gene is listed for this step.
2) (S)-4-Amino-5-oxopentanoate => 5-Aminolevulinate. Reaction R02272. No gene is listed for this step.
3) 5-Aminolevulinate => Porphobilinogen. Reaction R00036 (C5L36_0A09490), as in step 2 of module M00868.
4) Porphobilinogen => Hydroxymethylbilane. Reaction R00084 (C5L36_0A05400), as in step 3 of module M00868.
5) Hydroxymethylbilane => Uroporphyrinogen III. Reaction R03165 (C5L36_0C03770), as in step 4 of module M00868.
6) Uroporphyrinogen III => Precorrin 2. 2 S-Adenosyl-L-methionine + Uroporphyrinogen III <=> 2 S-Adenosyl-L-homocysteine + Precorrin 2 (R03194, EC 2.1.1.107). Catalysed by uroporphyrin-III C-methyltransferase: C5L36_0B12720.
7) Precorrin 2 => Sirohydrochlorin. Precorrin 2 + NAD+ <=> Sirohydrochlorin + NADH + H+ (R03947, EC 1.3.1.76). Catalysed by precorrin-2 dehydrogenase / sirohydrochlorin ferrochelatase: C5L36_0D02750.
8) Sirohydrochlorin => Siroheme. Siroheme + 2 H+ <=> Fe2+ + Sirohydrochlorin (R02864, EC 4.99.1.4). Catalysed by precorrin-2 dehydrogenase / sirohydrochlorin ferrochelatase: C5L36_0D02750.

Heme biosynthesis, bacteria, glutamyl-tRNA => coproporphyrin III => heme (module M00926, partly present):
1) L-Glutamyl-tRNA(Glu) => (S)-4-Amino-5-oxopentanoate. Reaction R04109. No gene is listed for this step.
2) (S)-4-Amino-5-oxopentanoate => 5-Aminolevulinate. Reaction R02272. No gene is listed for this step.
3) 5-Aminolevulinate => Porphobilinogen. Reaction R00036 (C5L36_0A09490), as in step 2 of module M00868.
4) Porphobilinogen => Hydroxymethylbilane. Reaction R00084 (C5L36_0A05400), as in step 3 of module M00868.
5) Hydroxymethylbilane => Uroporphyrinogen III. Reaction R03165 (C5L36_0C03770), as in step 4 of module M00868.
6) Uroporphyrinogen III => Coproporphyrinogen III. Reaction R03197 (C5L36_0E02840), as in step 5 of module M00868.
7) Coproporphyrinogen III => Coproporphyrin III. Coproporphyrinogen III + 3 Oxygen <=> Coproporphyrin III + 3 Hydrogen peroxide (R04178, EC 1.3.3.15). Catalysed by protoporphyrinogen/coproporphyrinogen III oxidase: C5L36_0D05150.
8) Coproporphyrin III => Fe-coproporphyrin III. Fe-coproporphyrin III + 2 H+ <=> Coproporphyrin III + Fe2+ (R11329, EC 4.99.1.9). Catalysed by protoporphyrin/coproporphyrin ferrochelatase: C5L36_0C00330.
9) Fe-coproporphyrin III => Heme. Reaction R11522. No gene is listed for this step.

Further reactions:
- L-Glutamate => L-Glutamyl-tRNA(Glu). tRNA(Glu) + L-Glutamate + ATP <=> L-Glutamyl-tRNA(Glu) + Diphosphate + AMP (R05578, EC 6.1.1.17). Catalysed by glutamyl-tRNA synthetase: C5L36_0B04470, C5L36_0B00850.
- Uroporphyrinogen I => Coproporphyrinogen I. Uroporphyrinogen I <=> Coproporphyrinogen I + 4 CO2 (R04972, EC 4.1.1.37). Catalysed by uroporphyrinogen decarboxylase: C5L36_0E02840.
- Fe2+ => Fe3+. Oxygen + 4 Fe2+ + 4 H+ <=> 4 Fe3+ + 2 H2O (R00078, EC 1.16.3.1). Catalysed by frataxin: C5L36_0A04650.
- Heme => Cytochrome c. Cytochrome c <=> Apocytochrome c + Heme (R02480, EC 4.4.1.17). Catalysed by cytochrome c heme-lyase: C5L36_0C05560, C5L36_0D04740.
- Heme => Heme O. Heme + H2O + trans,trans-Farnesyl diphosphate <=> Heme O + Diphosphate (R07411, EC 2.5.1.141). Catalysed by heme o synthase: C5L36_0C06400.
- Heme O => Heme A. Heme O + H2O + 2 Acceptor <=> Heme A + 2 Reduced acceptor (R07412, EC 1.17.99.9). Catalysed by heme a synthase: C5L36_0E04590.

Modules complete in this genome:
- Heme biosynthesis, animals and fungi, glycine => heme (M00868)
